Organism: Dothidotthia symphoricarpi CBS 119687. Proteins placed by automatic annotation (unreviewed entries).

Member: galactokinase (EC 2.7.1.6). Genes: P153DRAFT_392983 (A0A6A6APP4)
  alpha-D-galactose + ATP = alpha-D-galactose 1-phosphate + ADP + H(+) [RHEA:13553]
Member: UDP-glucose--hexose-1-phosphate uridylyltransferase (EC 2.7.7.12). Genes: P153DRAFT_349312 (A0A6A5ZZU6)
  alpha-D-galactose 1-phosphate + UDP-alpha-D-glucose = alpha-D-glucose 1-phosphate + UDP-alpha-D-galactose [RHEA:13989]
Member: UDP-glucose 4-epimerase (EC 5.1.3.2). Genes: P153DRAFT_340455 (A0A6A6ACM0)
  UDP-alpha-D-glucose = UDP-alpha-D-galactose [RHEA:22168]

Pathway: galactose metabolism (carbohydrate metabolism) in Dothidotthia symphoricarpi CBS 119687.
